One subsystem of AGORA2 Lactonifactor longoviformis DSM 17459, a genome-scale metabolic model of Lactonifactor longoviformis DSM 17459, version 2.01: 7 reactions and 11 genes.
Reactions are grouped by the subsystem they have in other AGORA2 strains.

reaction | equation | compartment | EC | gene rule | PMID
N-acetyl-L,L-diaminopimelate deacetylase | H2O + N6-Acetyl-LL-2,6-diaminoheptanedioate <=> LL-2,6-Diaminoheptanedioate + Acetate | cytoplasm | 3.5.1.47 | BUA56_RS20555 or BUA56_RS10190 | -
L,L-diaminopimelate aminotransferase | LL-2,6-Diaminoheptanedioate + 2-Oxoglutarate <=> L-glutamate + H2O + H+ + 2,3,4,5-Tetrahydrodipicolinate | cytoplasm | 2.6.1.83 | BUA56_RS10915 | -
diaminopimelate epimerase | LL-2,6-Diaminoheptanedioate <=> meso-2,6-Diaminoheptanedioate | cytoplasm | 5.1.1.7 | BUA56_RS01170 or BUA56_RS10910 | -
diaminopimelate decarboxylase | meso-2,6-Diaminoheptanedioate + H+ => CO2 + L-lysine | cytoplasm | 4.1.1.20 | BUA56_RS01520 or BUA56_RS07020 or BUA56_RS02030 | -
Lysine 2,3-aminomutase (EC 5.4.3.2) | L-lysine <=> (3S)-3,6-Diaminohexanoate | cytoplasm | 5.4.3.2 | BUA56_RS05525 | -
lysine decarboxylase | H+ + L-lysine => 1,5-Diaminopentane + CO2 | cytoplasm | 4.1.1.18 | BUA56_RS20640 or BUA56_RS18985 | -
L-2-Amino-6-oxopimelate conversion to 2,3,4,5-Tetrahydrodipicolinate (spontaneous) | L-2-Amino-6-oxopimelate => H2O + H+ + 2,3,4,5-Tetrahydrodipicolinate | cytoplasm | - | - | -

Genes: BUA56_RS10915, BUA56_RS20555, BUA56_RS10190, BUA56_RS01520, BUA56_RS07020, BUA56_RS02030, BUA56_RS01170, BUA56_RS10910, BUA56_RS05525, BUA56_RS20640, BUA56_RS18985

Subsystem: Lysine metabolism